Biotin biosynthesis in Solidesulfovibrio fructosivorans JJ]

Class: Cofactor biosynthesis. Proteins placed by automatic annotation (unreviewed entries).

Sub-pathway: 7,8-diaminononanoate from 8-amino-7-oxononanoate (SAM route)
Step 1 of 1: adenosylmethionine--8-amino-7-oxononanoate transaminase (EC 2.6.1.62). Genes: bioA (DesfrDRAFT_1437, E1JUY8)
  (8S)-8-amino-7-oxononanoate + S-adenosyl-L-methionine = S-adenosyl-4-methylsulfanyl-2-oxobutanoate + (7R,8S)-7,8-diammoniononanoate [RHEA:16861]

Sub-pathway: biotin from 7,8-diaminononanoate
Step 1 of 2: dethiobiotin synthase (EC 6.3.3.3). Genes: bioD (DesfrDRAFT_1438, E1JUY9)
  (7R,8S)-7,8-diammoniononanoate + CO2 + ATP = (4R,5S)-dethiobiotin + ADP + phosphate + 3 H(+) [RHEA:15805]
  (7R,8S)-8-amino-7-(carboxyamino)nonanoate + ATP = (4R,5S)-dethiobiotin + ADP + phosphate + H(+) [RHEA:63684]
Step 2 of 2: biotin synthase (EC 2.8.1.6). Genes: bioB (DesfrDRAFT_4145, E1K2P5)
  (4R,5S)-dethiobiotin + (sulfur carrier)-SH + 2 reduced [2Fe-2S]-[ferredoxin] + 2 S-adenosyl-L-methionine = (sulfur carrier)-H + biotin + 2 5'-deoxyadenosine + 2 L-methionine + 2 oxidized [2Fe-2S]-[ferredoxin] [RHEA:22060]

Not placed at a step:
Member: 8-amino-7-oxononanoate synthase (EC 2.3.1.47). Genes: DesfrDRAFT_1436 (E1JUY7)
  6-carboxyhexanoyl-[ACP] + L-alanine + H(+) = (8S)-8-amino-7-oxononanoate + holo-[ACP] + CO2 [RHEA:42288]
